# Aen
Organism: Mus musculus (translated from human by orthology)
Evidence: text mining, prediction, high-throughput screens or automatic expansion of pathway diagrams; not curated as such by hand
Identifier: Q9CZI9
Protein name: Apoptosis-enhancing nuclease

Text-mined or predicted regulation:
E2f4 (Transcription factor E2F4) regulates transcription of Aen [ARACNe-GTEx, HTRIdb, PAZAR, DoRothEA confidence D; PMID 17531812]
Transcription factors without a cited paper, each regulates transcription of Aen: Cebpa, Ctcf, Esr1, Ets1, Fos, Foxa1 [PAZAR, DoRothEA confidence D]; Snapc4 [ReMap, DoRothEA confidence D]; Tp53 [HOCOMOCO, JASPAR, PAZAR, ReMap, DoRothEA confidence B]